UMP biosynthesis via de novo pathway in Simplicispira suum

Class: Pyrimidine metabolism. Proteins placed by automatic annotation (unreviewed entries).

Sub-pathway: (S)-dihydroorotate from bicarbonate
Step 1 of 3: carbamoyl-phosphate synthase (glutamine-hydrolyzing) (EC 6.3.5.5); glutaminase (EC 3.5.1.2). Genes: carA (C6571_01040, A0A2S0N4W6)
  hydrogencarbonate + L-glutamine + 2 ATP + H2O = carbamoyl phosphate + L-glutamate + 2 ADP + phosphate + 2 H(+) [RHEA:18633]
  L-glutamine + H2O = L-glutamate + NH4(+) [RHEA:15889]
Step 1 of 3: carbamoyl-phosphate synthase (glutamine-hydrolyzing) (EC 6.3.5.5); carbamoyl-phosphate synthase (ammonia) (EC 6.3.4.16). Genes: carB (C6571_01030, A0A2S0MVY5)
  hydrogencarbonate + L-glutamine + 2 ATP + H2O = carbamoyl phosphate + L-glutamate + 2 ADP + phosphate + 2 H(+) [RHEA:18633]
  hydrogencarbonate + NH4(+) + 2 ATP = carbamoyl phosphate + 2 ADP + phosphate + 2 H(+) [RHEA:18029]
Step 2 of 3: aspartate carbamoyltransferase (EC 2.1.3.2). Genes: pyrB (C6571_11240, A0A2S0N0V8)
  carbamoyl phosphate + L-aspartate = N-carbamoyl-L-aspartate + phosphate + H(+) [RHEA:20013]
Step 3 of 3: dihydroorotase (EC 3.5.2.3). Genes: pyrC (C6571_04690, A0A2S0MXQ1)
  (S)-dihydroorotate + H2O = N-carbamoyl-L-aspartate + H(+) [RHEA:24296]

Sub-pathway: orotate from (S)-dihydroorotate (quinone route)
Step 1 of 1: dihydroorotate dehydrogenase (quinone) (EC 1.3.5.2). Genes: pyrD (C6571_17225, A0A2S0N464)
  (S)-dihydroorotate + a quinone = orotate + a quinol [RHEA:30187]

Sub-pathway: UMP from orotate
Step 1 of 2: orotate phosphoribosyltransferase (EC 2.4.2.10). Genes: pyrE (C6571_07945, A0A2S0MZB7)
  orotidine 5'-phosphate + diphosphate = orotate + 5-phospho-alpha-D-ribose 1-diphosphate [RHEA:10380]
Step 2 of 2: orotidine-5'-phosphate decarboxylase (EC 4.1.1.23). Genes: pyrF (C6571_07620, A0A2S0MZ40)
  orotidine 5'-phosphate + H(+) = UMP + CO2 [RHEA:11596]
